# Apoptosis - multiple species - Bombus huntii (Hunt bumble bee)
KEGG pathway bhun04215
Organism: Bombus huntii (Hunt bumble bee) (Eukaryotes > Animals > Insects > Hymenoptera)
The steps and any description are KEGG's general ones. This genome's genes are matched to them by orthology.
Class: Cellular Processes > Cell growth and death

Apoptosis is an evolutionarily conserved process used by multicellular organisms to developmentally regulate cell number or to eliminate cells that are potentially detrimental to the organism. The major players are caspases, caspase inhibitors, members of the Bcl-2 family of pro- and anti-apoptotic proteins and adaptors of the Ced-4/APAF-1 type. Mammals, by comparison with Caenorhabditis and Drosophila, exhibit highly complex extrinsic and intrinsic pathways for apoptosis induction. However, recent analyses of whole genome sequences from cnidarians (e.g. Hydra) suggest that the caspase and Bcl-2 families were already highly complex in cnidarians and that Caenorhabditis and Drosophila lost many of the genes involved in apoptosis.

## Interactions and regulation (reference wiring, genes placed by orthology)
  Key: -> activation, -| inhibition, => induced expression, =| repressed expression, --- binding, -+- dissociation, ..> indirect effect, -/- lost interaction, ... state change.
  Fadd -> Dredd
  Dredd -> 126867904 [CASP7]/126870847 [CASP7]
  HtrA2 -| Diap2/Det
  Diap2/Det -| 126867904 [CASP7]/126870847 [CASP7]
  126875082 [SEPT4] -| Diap2/Det
  CytC/126865061 [CYC] -> Dark
  wgn -> bsk (indirect effect)
  bsk -> Dark (indirect effect)
  Dark -> Dronc
  Dronc -> 126867904 [CASP7]/126870847 [CASP7]
  126864489 [BUFFY] -| Dark (indirect effect)
  126869533 [BIRC7_8] group (126869533 [BIRC7_8], 126869607 [BIRC7_8], 126869608 [BIRC7_8], 126869886 [BIRC7_8], 126875159 [BIRC7_8], 126875176 [BIRC7_8]) -| 126867904 [CASP7]/126870847 [CASP7]
  126869533 [BIRC7_8] group -| Dronc (ubiquitination)

## Genes
  Fadd (126867070): uncharacterized protein LOC126867070 [K02373]
  Dredd (126878305): caspase-8-like [K04398; EC 3.4.22.61]
  126867904: caspase-1-like [K04397; EC 3.4.22.60]
  126870847: caspase-like [K04397; EC 3.4.22.60]
  126864139: uncharacterized protein LOC126864139 [K04570]
  CytC (126864429): cytochrome c [K08738]
  126865061: cytochrome c iso-1/iso-2-like [K08738]
  Dark (126868313): apoptotic protease-activating factor 1 isoform X1 [K02084]
  HtrA2 (126870252): serine protease HTRA2, mitochondrial [K08669; EC 3.4.21.108]
  126875082: septin-2 isoform X1 [K16943]
  Diap2 (126869589): putative inhibitor of apoptosis isoform X1 [K16060]
  Det (126873243): baculoviral IAP repeat-containing protein 5 [K08731]
  wgn (126875094): tumor necrosis factor receptor superfamily member wengen [K16679]
  bsk (126864378): uncharacterized protein LOC126864378 isoform X1 [K04440; EC 2.7.11.24]
  Dronc (126872496): caspase-6-like [K20009; EC 3.4.22.-]
  126864489: uncharacterized protein LOC126864489 isoform X1 [K20017]
  126869533: LOW QUALITY PROTEIN: baculoviral IAP repeat-containing protein 8-like [K16061]
  126869607: death-associated inhibitor of apoptosis 1-like [K16061]
  126869608: death-associated inhibitor of apoptosis 2-like [K16061]
  126869886: E3 ubiquitin-protein ligase XIAP-like [K16061]
  126875159: E3 ubiquitin-protein ligase XIAP-like [K16061]
  126875176: baculoviral IAP repeat-containing protein 3-like isoform X1 [K16061]
  Atg6 (126872083): beclin-1-like protein isoform X1 [K08334]
  Bruce (126871892): baculoviral IAP repeat-containing protein 6 isoform X1 [K10586; EC 2.3.2.23]
